Galactose metabolism in Schleiferia thermophila

Class: Carbohydrate metabolism. Proteins placed by automatic annotation (unreviewed entries).

Member: UDP-glucose 4-epimerase (EC 5.1.3.2). Genes: DES35_101466 (A0A369A7Q9)
  UDP-alpha-D-glucose = UDP-alpha-D-galactose [RHEA:22168]
